# Coenzyme metabolism > coenzyme A biosynthesis > dephospho-coenzyme A kinase

Organism: Avicennia marina
Source: MapMan bin assignment (PLAZA 5.0)

Genes assigned to this bin (2):
- MSTRG.18171
- MSTRG.21619

Identifier: 7.4.6
Parent bin: Coenzyme metabolism > coenzyme A biosynthesis
